Styrene degradation - Fusobacterium necrophorum subsp. funduliforme
KEGG pathway fnf00643
Organism: Fusobacterium necrophorum subsp. funduliforme (Prokaryotes > Bacteria > Fusobacteriota > Fusobacterium)
Genes are placed on KEGG's reference pathway by orthology. The organism may not use every step.
Class: Metabolism > Xenobiotics biodegradation and metabolism

[Reactions]
* Acrylic acid => Propenoyl-CoA. Acetyl-CoA + Acrylic acid <=> Acetate + Propenoyl-CoA (R05509, EC 2.8.3.12). Catalysed by glutaconate CoA-transferase, subunit A: BSQ88_06960; glutaconate CoA-transferase, subunit B: BSQ88_06955.
* Propenoyl-CoA => Lactoyl-CoA. Lactoyl-CoA <=> Propenoyl-CoA + H2O (R02963, EC 4.2.1.54). Catalysed by lactoyl-CoA dehydratase subunit alpha: BSQ88_08505; lactoyl-CoA dehydratase subunit beta: BSQ88_08500.
* Lactoyl-CoA => (S)-Lactate. Lactoyl-CoA + Acetate <=> (S)-Lactate + Acetyl-CoA (R05508, EC 2.8.3.1). Catalysed by propionate CoA-transferase: BSQ88_06315, BSQ88_08525.

[Compounds on the reference map, across all species]
Fumarate; Acetoacetate; (S)-Lactate; Acrylic acid; Homogentisate; 2-Hydroxy-2,4-pentadienoate; Phenylacetaldehyde; Lactoyl-CoA; Propenoyl-CoA; 4-Maleylacetoacetate; 4-Fumarylacetoacetate; Acrylamide; Acrylonitrile; 2-Phenylacetamide; 3-Hydroxyphenylacetate; 2-Hydroxyphenylacetate; Styrene; Styrene-cis-2,3-dihydrodiol; 3-Vinylcatechol; Phenylacetic acid; 2-Hydroxy-6-oxoocta-2,4,7-trienoate; Phenylacetonitrile; (Z)-Phenylacetaldehyde oxime; (S)-2-Phenyloxirane

[Related pathways]
* Citrate cycle (TCA cycle); Phenylalanine metabolism; Benzoate degradation; Pyruvate metabolism; Propanoate metabolism
